S-adenosyl-L-methionine cycle II

Organism: Prunus avium
Source: SweetcherryCyc enzyme list, placed on PMN pathways by enzyme name (computationally predicted pathway/genome database)

Steps:
1. ATP + L-methionine + H2O => S-adenosyl-L-methionine + phosphate + diphosphate (EC 2.5.1.6; S-ADENMETSYN-RXN)
   enzyme: methionine adenosyltransferase, encoded by PAV_SC0006575.1_G040.1.MK, PAV_SC0000065.1_G020.1.MK, PAV_SC0001938.1_G180.1.MK, PAV_SC0000491.1_G770.1.MK
   follows step 4
2. S-adenosyl-L-methionine + a demethylated methyl acceptor => S-adenosyl-L-homocysteine + a methylated methyl acceptor + H+ (EC 2.1.1; RXN-7605)
   no enzyme is linked to this step in the database
3. S-adenosyl-L-homocysteine + H2O => L-homocysteine + adenosine (EC 3.3.1.1; ADENOSYLHOMOCYSTEINASE-RXN)
   enzyme: adenosylhomocysteinase, encoded by PAV_SC0000100.1_G400.1.MK
4. 5-methyltetrahydropteroyl tri-L-glutamate + L-homocysteine => tetrahydropteroyl tri-L-glutamate + L-methionine (EC 2.1.1.14; HOMOCYSMET-RXN)
   enzyme: cobalamin-independent homocysteine transmethylase, encoded by PAV_SC0001251.1_G250.1.MK, PAV_SC0003459.1_G060.1.MK

Genes (7): PAV_SC0006575.1_G040.1.MK, PAV_SC0000065.1_G020.1.MK, PAV_SC0001938.1_G180.1.MK, PAV_SC0000491.1_G770.1.MK, PAV_SC0000100.1_G400.1.MK, PAV_SC0001251.1_G250.1.MK, PAV_SC0003459.1_G060.1.MK

Identifier: PWY-5041
Synonyms: activated methyl cycle; SAM cycle
Pathway class: S-adenosyl-L-methionine Biosynthesis
Evidence in the reference record: computational

Summary (from the reference record of this pathway):
About 20% of methionine is used as a building block of proteins, and the rest of the methionine pool is converted to S-adenosyl-L-methionine (SAM) which is a methyl donor used for many cellular transmethylation reactions. Utilization of the methyl group of SAM is coupled by recycling of the homocysteinyl moiety and regeneration of methionine via the S-adenosyl-L-methionine cycle II (SAM cycle), also known as the activated methyl cycle. Within the SAM cycle, upon donating the methyl group, SAM is converted to S-adenosyl-L-homocysteine (SAH). SAH is then hydrolyzed to homocysteine by SAH hydrolase. The SAH hydrolase reaction is reversible and the equilibrium favors the synthesis of SAH not the hydrolysis of SAH. Thus removal of the hydrolysis products, homocysteine and adenosine, is critical to continual the SAM cycle, which is achieved by metabolizing homocysteine to methione via methione synthase. SAM is then regenerated from methionine to finish the cycle. The pathway is believed to occur universally in many organisms and is located in the cytosol[PMID 15024005]. The SAM cycle was shown to operate in young tea leaves where caffeine biosynthesis also occurs. The methyl group donated by SAM and the adenosine released from SAH were both incorporated to caffeine [PMID 11418110]. The methyl group is used in the three N-methylation steps of caffeine biosynthesis, whereas adenosine is one of the sources of the purine ring of caffeine.
